A KEGG organism pathway
Organism: Frateuria soli (Prokaryotes > Bacteria > other Gammaproteobacteria > Frateuria)
Derived from the reference map by orthology, which does not show that the pathway is active here.

## Reaction sequence 1 (genes listed for only part of it)
Step 1: GTP => Formamidopyrimidine nucleoside triphosphate. GTP + H2O <=> Formamidopyrimidine nucleoside triphosphate (R00428, EC 3.5.4.16). Catalysed by GTP cyclohydrolase IA: folE (LQ771_13395); GTP cyclohydrolase IB: folE2 (LQ771_08960).
Step 2: Formamidopyrimidine nucleoside triphosphate => 2,5-Diaminopyrimidine nucleoside triphosphate. Formamidopyrimidine nucleoside triphosphate + H2O <=> 2,5-Diaminopyrimidine nucleoside triphosphate + Formate (R05046, EC 3.5.4.16). Catalysed by GTP cyclohydrolase IA: folE; GTP cyclohydrolase IB: folE2.
Step 3: 2,5-Diaminopyrimidine nucleoside triphosphate <=> 2,5-Diamino-6-(5'-triphosphoryl-3',4'-trihydroxy-2'-oxopentyl)-amino-4-oxopyrimidine (R05048, EC 3.5.4.16). Catalysed by GTP cyclohydrolase IA: folE; GTP cyclohydrolase IB: folE2.
Step 4: 2,5-Diamino-6-(5'-triphosphoryl-3',4'-trihydroxy-2'-oxopentyl)-amino-4-oxopyrimidine => 7,8-Dihydroneopterin 3'-triphosphate. 7,8-Dihydroneopterin 3'-triphosphate + H2O <=> 2,5-Diamino-6-(5'-triphosphoryl-3',4'-trihydroxy-2'-oxopentyl)-amino-4-oxopyrimidine (R04639, EC 3.5.4.16). Catalysed by GTP cyclohydrolase IA: folE; GTP cyclohydrolase IB: folE2.
Step 5: 7,8-Dihydroneopterin 3'-triphosphate => Dihydroneopterin phosphate. 7,8-Dihydroneopterin 3'-triphosphate + H2O <=> Dihydroneopterin phosphate + Diphosphate (R04638, EC 3.6.1.67). Catalysed by dihydroneopterin triphosphate diphosphatase: LQ771_08165.
Step 6: Dihydroneopterin phosphate => 7,8-Dihydroneopterin. Reaction R04621. No gene is listed for this step.
Step 7: 7,8-Dihydroneopterin => 6-(Hydroxymethyl)-7,8-dihydropterin. 7,8-Dihydroneopterin <=> Glycolaldehyde + 6-(Hydroxymethyl)-7,8-dihydropterin (R03504, EC 4.1.2.25). Catalysed by 7,8-dihydroneopterin aldolase/epimerase/oxygenase: folB (LQ771_13555).
Step 8: 6-(Hydroxymethyl)-7,8-dihydropterin => 6-Hydroxymethyl-7,8-dihydropterin diphosphate. ATP + 6-(Hydroxymethyl)-7,8-dihydropterin <=> AMP + 6-Hydroxymethyl-7,8-dihydropterin diphosphate (R03503, EC 2.7.6.3). Catalysed by 2-amino-4-hydroxy-6-hydroxymethyldihydropteridine diphosphokinase: folK (LQ771_05165), folK (LQ771_13545).
Step 9: From the product of step 7: 6-(Hydroxymethyl)-7,8-dihydropterin => Dihydropteroate. 6-(Hydroxymethyl)-7,8-dihydropterin + 4-Aminobenzoate <=> Dihydropteroate + H2O (R03066, EC 2.5.1.15). Catalysed by dihydropteroate synthase: folP (LQ771_07665).
Step 10: From the product of step 8: 6-Hydroxymethyl-7,8-dihydropterin diphosphate => Dihydropteroate. 6-Hydroxymethyl-7,8-dihydropterin diphosphate + 4-Aminobenzoate <=> Diphosphate + Dihydropteroate (R03067, EC 2.5.1.15). Catalysed by dihydropteroate synthase: folP.
Step 11: Dihydropteroate => Dihydrofolate. ATP + Dihydropteroate + L-Glutamate <=> ADP + Orthophosphate + Dihydrofolate (R02237, EC 6.3.2.12, 6.3.2.17). Catalysed by dihydrofolate synthase / folylpolyglutamate synthase: folC (LQ771_04500).
Step 12: Dihydrofolate <=> Tetrahydrofolate. Tetrahydrofolate + NAD+ <=> Dihydrofolate + NADH + H+ (R00936, EC 1.5.1.3). Catalysed by dihydrofolate reductase: LQ771_03735. Alternatively: Tetrahydrofolate + NADP+ <=> Dihydrofolate + NADPH + H+ (R00939, EC 1.5.1.3). Catalysed by dihydrofolate reductase: LQ771_03735.

## Reaction sequence 2
Step 1: GTP => Formamidopyrimidine nucleoside triphosphate. Reaction R00428 (folE, folE2), as in step 1 of reaction sequence 1.
Step 2: Formamidopyrimidine nucleoside triphosphate => 2,5-Diaminopyrimidine nucleoside triphosphate. Reaction R05046 (folE, folE2), as in step 2 of reaction sequence 1.
Step 3: 2,5-Diaminopyrimidine nucleoside triphosphate => 2,5-Diamino-6-(5'-triphosphoryl-3',4'-trihydroxy-2'-oxopentyl)-amino-4-oxopyrimidine. Reaction R05048 (folE, folE2), as in step 3 of reaction sequence 1.
Step 4: 2,5-Diamino-6-(5'-triphosphoryl-3',4'-trihydroxy-2'-oxopentyl)-amino-4-oxopyrimidine => 7,8-Dihydroneopterin 3'-triphosphate. Reaction R04639 (folE, folE2), as in step 4 of reaction sequence 1.
Step 5: 7,8-Dihydroneopterin 3'-triphosphate => 6-Carboxy-5,6,7,8-tetrahydropterin. 7,8-Dihydroneopterin 3'-triphosphate + H2O <=> 6-Carboxy-5,6,7,8-tetrahydropterin + Acetaldehyde + Triphosphate (R09959, EC 4.1.2.50). Catalysed by 6-pyruvoyltetrahydropterin/6-carboxytetrahydropterin synthase: queD (LQ771_15630).
Step 6: 6-Carboxy-5,6,7,8-tetrahydropterin => 7-Carboxy-7-carbaguanine. 6-Carboxy-5,6,7,8-tetrahydropterin <=> 7-Carboxy-7-carbaguanine + Ammonia (R10002, EC 4.3.99.3). Catalysed by 7-carboxy-7-deazaguanine synthase: queE (LQ771_02145).
Step 7: 7-Carboxy-7-carbaguanine => 7-Cyano-7-carbaguanine. 2 ATP + Ammonia + 7-Carboxy-7-carbaguanine <=> 2 AMP + 2 Diphosphate + 7-Cyano-7-carbaguanine (R09978, EC 6.3.4.20). Catalysed by 7-cyano-7-deazaguanine synthase: queC (LQ771_02150).
Step 8: 7-Cyano-7-carbaguanine => 7-Aminomethyl-7-carbaguanine. 7-Aminomethyl-7-carbaguanine + 2 NADP+ <=> 7-Cyano-7-carbaguanine + 2 NADPH + 2 H+ (R07605, EC 1.7.1.13). Catalysed by 7-cyano-7-deazaguanine reductase: queF (LQ771_14135).

## Further reactions
* GTP => 2,5-Diamino-6-(5-phospho-D-ribosylamino)pyrimidin-4(3H)-one. GTP + 4 H2O <=> Formate + 2,5-Diamino-6-(5-phospho-D-ribosylamino)pyrimidin-4(3H)-one + 2 Orthophosphate (R00425, EC 3.5.4.25). Catalysed by 3,4-dihydroxy 2-butanone 4-phosphate synthase / GTP cyclohydrolase II: ribB (LQ771_11640).
* 7,8-Dihydroneopterin 3'-triphosphate => 6-Pyruvoyltetrahydropterin. 7,8-Dihydroneopterin 3'-triphosphate <=> 6-Pyruvoyltetrahydropterin + Triphosphate (R04286, EC 4.2.3.12). Catalysed by 6-pyruvoyltetrahydropterin/6-carboxytetrahydropterin synthase: queD.
* 7,8-Dihydroneopterin => 7,8-Dihydroxanthopterin. 7,8-Dihydroneopterin + Oxygen <=> 7,8-Dihydroxanthopterin + Formate + Glycolaldehyde (R11037, EC 1.13.11.81). Catalysed by 7,8-dihydroneopterin aldolase/epimerase/oxygenase: folB.
* 7,8-Dihydroneopterin <=> 7,8-Dihydromonapterin (R11073, EC 5.1.99.8). Catalysed by 7,8-dihydroneopterin aldolase/epimerase/oxygenase: folB.
* Dihydrofolate <=> Folate. Dihydrofolate + NAD+ <=> Folate + NADH + H+ (R02235, EC 1.5.1.3). Catalysed by dihydrofolate reductase: LQ771_03735.
* Folate => Tetrahydrofolate. Tetrahydrofolate + 2 NAD+ <=> Folate + 2 NADH + 2 H+ (R00937, EC 1.5.1.3). Catalysed by dihydrofolate reductase: LQ771_03735.
* Tetrahydrofolate <=> THF-L-glutamate. ATP + Tetrahydrofolate + L-Glutamate <=> ADP + Orthophosphate + THF-L-glutamate (R00942, EC 6.3.2.17). Catalysed by dihydrofolate synthase / folylpolyglutamate synthase: folC.
* Folate => Tetrahydrofolate. Tetrahydrofolate + 2 NADP+ <=> Folate + 2 NADPH + 2 H+ (R00940, EC 1.5.1.3). Catalysed by dihydrofolate reductase: LQ771_03735.
* Dihydrofolate <=> Folate. Dihydrofolate + NADP+ <=> Folate + NADPH + H+ (R02236, EC 1.5.1.3). Catalysed by dihydrofolate reductase: LQ771_03735.
* Tetrahydrobiopterin => 4a-Hydroxytetrahydrobiopterin. L-Phenylalanine + Tetrahydrobiopterin + Oxygen <=> L-Tyrosine + 4a-Hydroxytetrahydrobiopterin (R07211, EC 1.14.16.1). Catalysed by phenylalanine-4-hydroxylase: phhA (LQ771_14840).
* 4a-Hydroxytetrahydrobiopterin => Dihydrobiopterin. 4a-Hydroxytetrahydrobiopterin <=> Dihydrobiopterin + H2O (R04734, EC 4.2.1.96). Catalysed by 4a-hydroxytetrahydrobiopterin dehydratase: LQ771_07610.
* 7,8-Dihydrobiopterin => Tetrahydrobiopterin. Tetrahydrobiopterin + NADP+ <=> 7,8-Dihydrobiopterin + NADPH + H+ (R11765, EC 1.5.1.3, 1.5.1.33). Catalysed by dihydrofolate reductase: LQ771_03735; pteridine reductase: LQ771_13535.
* 4-Amino-4-deoxychorismate => 4-Aminobenzoate. 4-Amino-4-deoxychorismate <=> 4-Aminobenzoate + Pyruvate (R05553, EC 4.1.3.38). Catalysed by 4-amino-4-deoxychorismate lyase: pabC (LQ771_08765).
* Biopterin => Tetrahydrobiopterin. Tetrahydrobiopterin + 2 NADP+ <=> Biopterin + 2 NADPH + 2 H+ (R01812, EC 1.5.1.33). Catalysed by pteridine reductase: LQ771_13535.
* Biopterin => 7,8-Dihydrobiopterin. 7,8-Dihydrobiopterin + NADP+ <=> Biopterin + NADPH + H+ (R12644, EC 1.5.1.33). Catalysed by pteridine reductase: LQ771_13535.
* Chorismate => 4-Amino-4-deoxychorismate. Chorismate + 2 L-Glutamine + H2O <=> 4-Amino-4-deoxychorismate + 2 L-Glutamate + Ammonia (R12939, EC 2.6.1.123). Catalysed by 4-amino-4-deoxychorismate synthase (2-amino-4-deoxychorismate-forming) component I: LQ771_08770.
* THF-polyglutamate <=> THF-polyglutamate. ATP + THF-polyglutamate(n) + L-Glutamate <=> ADP + Orthophosphate + THF-polyglutamate(n+1) (R04241, EC 6.3.2.17). Catalysed by dihydrofolate synthase / folylpolyglutamate synthase: folC.

The pathway described above: Folate biosynthesis - Frateuria soli
KEGG pathway fsg00790
Class: Metabolism > Metabolism of cofactors and vitamins

## Modules complete in this genome
* Tetrahydrofolate biosynthesis, GTP => THF (M00126)
* PreQ1 biosynthesis, GTP => 7-Aminomethyl-7-deazaguanine (M00988)
